EMBL GEMs Bacillus anthracis str Sterne: Tyrosine, Tryptophan, and Phenylalanine Metabolism
Organism: Bacillus anthracis str Sterne
22 reactions and 22 genes.
The model file names no subsystems; reactions are grouped by the subsystem or pathway that their identifiers have in BiGG, VMH, KEGG or MetaCyc, so a group may be only a fragment of its pathway.

- D-Erythrose 4-phosphate + H2O + Phosphoenolpyruvate → 2-Dehydro-3-deoxy-D-arabino-heptonate 7-phosphate + Phosphate in the cytosol. 3-deoxy-D-arabino-heptulosonate 7-phosphate synthetase (EC 2.5.1.54), encoded by YP_029006.1.
- 2-Dehydro-3-deoxy-D-arabino-heptonate 7-phosphate → 3-Dehydroquinate + Phosphate in the cytosol. 3-dehydroquinate synthase (EC 4.2.3.4), encoded by YP_027696.1 or YP_030386.1.
- 3-Dehydroquinate → 3-Dehydroshikimate + H2O in the cytosol. 3-dehydroquinate dehydratase, irreversible (EC 4.2.1.10), encoded by YP_030353.1.
- 3-Dehydroshikimate + H+ + NADPH ⇌ NADP+ + Shikimate in the cytosol. Shikimate dehydrogenase (EC 1.1.1.282), encoded by YP_030480.1.
- ATP + Shikimate → ADP + H+ + Shikimate 5-phosphate in the cytosol. Shikimate kinase (EC 2.7.1.71), encoded by YP_030386.1.
- Phosphoenolpyruvate + Shikimate 5-phosphate ⇌ 5-O-(1-Carboxyvinyl)-3-phosphoshikimate + Phosphate in the cytosol. 3-phosphoshikimate 1-carboxyvinyltransferase (EC 2.5.1.19), encoded by YP_029002.1.
- 5-O-(1-Carboxyvinyl)-3-phosphoshikimate → Chorismate + Phosphate in the cytosol. Chorismate synthase (EC 4.2.3.5), encoded by YP_027695.1.
- Chorismate + L-Glutamine → Anthranilate + L-Glutamate + H+ + Pyruvate in the cytosol. Anthranilate synthase (EC 4.1.3.27), encoded by YP_027429.1 or (YP_027427.1 and YP_027428.1).
- Anthranilate + 5-Phospho-alpha-D-ribose 1-diphosphate → Diphosphate + N-(5-Phospho-D-ribosyl)anthranilate in the cytosol. Anthranilate phosphoribosyltransferase (EC 2.4.2.18), encoded by YP_027429.1.
- N-(5-Phospho-D-ribosyl)anthranilate → 1-(2-Carboxyphenylamino)-1-deoxy-D-ribulose 5-phosphate in the cytosol. Phosphoribosylanthranilate isomerase (irreversible) (EC 5.3.1.24), encoded by YP_027431.1.
- 1-(2-Carboxyphenylamino)-1-deoxy-D-ribulose 5-phosphate + H+ → C'-(3-Indolyl)-glycerol 3-phosphate + CO2 + H2O in the cytosol. Indole-3-glycerol-phosphate synthase (EC 4.1.1.48), encoded by YP_027430.1.
- C'-(3-Indolyl)-glycerol 3-phosphate + L-Serine → Glyceraldehyde 3-phosphate + H2O + L-Tryptophan in the cytosol. Tryptophan synthase (indoleglycerol phosphate) (EC 4.2.1.20), encoded by YP_027432.1 and YP_027433.1.
- C'-(3-Indolyl)-glycerol 3-phosphate → Glyceraldehyde 3-phosphate + Indole in the cytosol. Tryptophan synthase (indoleglycerol phosphate) (EC 4.2.1.20), encoded by YP_027433.1.
- Indole + L-Serine → H2O + L-Tryptophan in the cytosol. Tryptophan synthase (indole) (EC 4.2.1.20), encoded by YP_027432.1.
- 2-Oxoglutarate + L-Phenylalanine ⇌ L-Glutamate + Phenylpyruvate in the cytosol. Phenylalanine transaminase (EC 2.6.1.9), encoded by YP_027697.1 or YP_028669.1 or YP_028958.1 or YP_029004.1 or YP_029853.1.
- 2-Oxoglutarate + L-Tyrosine ⇌ 3-(4-Hydroxyphenyl)pyruvate + L-Glutamate in the cytosol. Tyrosine transaminase (EC 2.6.1.1, 2.6.1.5, 2.6.1.57), encoded by YP_027697.1 or YP_028958.1 or YP_029004.1 or YP_029853.1.
- CoA + Phenylpyruvate + Ferredoxin (oxidized form 4:2) ⇌ CO2 + H+ + Phenylacetyl-CoA + Ferredoxin (reduced form 4:2) in the cytosol. Indolepyruvate ferredoxin oxidoreductase (phenylpyvurate), no gene assigned.
- CoA + Indolepyruvate + Ferredoxin (oxidized form 4:2) ⇌ CO2 + H+ + Ferredoxin (reduced form 4:2) + S-2-(indol-3-yl)acetyl-CoA in the cytosol. Indolepyruvate ferredoxin oxidoreductase, no gene assigned.
- Chorismate → Prephenate in the cytosol. Chorismate mutase (EC 5.4.99.5), encoded by YP_029006.1.
- NAD+ + Prephenate → 3-(4-Hydroxyphenyl)pyruvate + CO2 + NADH in the cytosol. Prephenate dehydrogenase (EC 1.3.1.12), encoded by YP_029003.1.
- H+ + Prephenate → CO2 + H2O + Phenylpyruvate in the cytosol. Prephenate dehydratase (EC 4.2.1.91), encoded by YP_030578.1.
- H+ + Indolepyruvate ⇌ CO2 + Indole 3 acetaldehyde in the cytosol. Indole 3 pyruvate decarboxylase (EC 4.1.1.74), encoded by YP_028572.1.

Genes: YP_027429.1, YP_027427.1, YP_027428.1, YP_029006.1, YP_027695.1, YP_027696.1, YP_030386.1, YP_030353.1, YP_027430.1, YP_028572.1, YP_027697.1, YP_028669.1, YP_028958.1, YP_029004.1, YP_029853.1, YP_029003.1, YP_030578.1, YP_027431.1, YP_029002.1, YP_030480.1, YP_027432.1, YP_027433.1